One subsystem of Path2Models BMID000000142164, a genome-scale metabolic model of Sphingomonas sp. MM-1: 27 reactions and 24 genes.
The model assigns no subsystems; reactions are grouped by the KEGG pathway of their KEGG reaction, so a group may be only a fragment of its pathway. Arrows are two-way because the pipeline did not curate directions.

reaction | equation | compartment | EC | gene rule | PMID
UTP:alpha-D-glucose-1-phosphate uridylyltransferase | H(+) + diphosphate(3-) + UDP-D-glucose(2-) <-> H(+) + UTP (3-) + alpha-D-glucose 1-phosphate(2-) | intracellular | 2.7.7.9 | G432_10530 | -
CTP:alpha-D-glucose-1-phosphate cytidylyltransferase | H(+) + diphosphate(3-) + CDP-D-glucose(2-) <-> H(+) + CTP(3-) + alpha-D-glucose 1-phosphate(2-) | intracellular | 2.7.7.33 | G432_10865 | -
UTP:N-acetyl-alpha-D-glucosamine-1-phosphate uridylyltransferase | H(+) + diphosphate(3-) + UDP-N-acetyl-alpha-D-glucosamine(2-) <-> H(+) + UTP (3-) + N-acetyl-alpha-D-glucosamine 1-phosphate(2-) | intracellular | 2.7.7.23 | G432_01495 | -
Acetyl-CoA:D-glucosamine-1-phosphate N-acetyltransferase | H(+) + CoA + N-acetyl-alpha-D-glucosamine 1-phosphate(2-) <-> acetyl-CoA(4-) + alpha-D-glucosamine 1-phosphate(1-) | intracellular | 2.3.1.157 | G432_01495 | -
acetyl-CoA:D-glucosamine-6-phosphate N-acetyltransferase | H(+) + CoA + N-acetyl-D-glucosamine 6-phosphate <-> acetyl-CoA(4-) + 2-ammonio-2-deoxy-D-glucopyranose 6-phosphate(1-) | intracellular | 2.3.1.4 | G432_02380 | -
L-glutamine:D-fructose-6-phosphate isomerase (deaminating) | L-glutamine zwitterion + beta-D-fructofuranose 6-phosphate(2-) <-> 2-ammonio-2-deoxy-D-glucopyranose 6-phosphate(1-) + L-glutamate | intracellular | 2.6.1.16 | G432_01490 or G432_02385 or G432_02005 | -
N-Acetyl-D-glucosamine-6-phosphate amidohydrolase | H2O + N-acetyl-D-glucosamine 6-phosphate <-> acetate + 2-ammonio-2-deoxy-D-glucopyranose 6-phosphate(1-) | intracellular | 3.5.1.25 | G432_02380 | -
D-Glucosamine 1-phosphate 1,6-phosphomutase | alpha-D-glucosamine 1-phosphate(1-) <-> 2-ammonio-2-deoxy-D-glucopyranose 6-phosphate(1-) | intracellular | 5.4.2.10, 5.4.2.2 | G432_03255 | -
D-glucosamine-6-phosphate aminohydrolase (ketol isomerizing) | H2O + 2-ammonio-2-deoxy-D-glucopyranose 6-phosphate(1-) <-> NH4(+) + beta-D-fructofuranose 6-phosphate(2-) | intracellular | 3.5.99.6 | G432_02005 or G432_01490 or G432_02385 | -
alpha-D-Glucose 6-phosphate ketol-isomerase | beta-D-fructofuranose 6-phosphate(2-) <-> alpha-D-glucose 6-phosphate(2-) | intracellular | 5.3.1.9 | G432_01235 | -
ATP:alpha-D-glucose 6-phosphotransferase | H(+) + alpha-D-glucose 6-phosphate(2-) + ADP <-> ATP + alpha-D-glucose | intracellular | 2.7.1.1, 2.7.1.2 | G432_11085 or G432_16650 | -
Polyphosphate:D-glucose 6-phosphotransferase | an oligophosphate + alpha-D-glucose <-> an oligophosphate + alpha-D-glucose 6-phosphate(2-) | intracellular | 2.7.1.63 | G432_11085 or G432_16650 | -
D-mannose-6-phosphate aldose-ketose-isomerase | beta-D-fructofuranose 6-phosphate(2-) <-> D-mannopyranose 6-phosphate(2-) | intracellular | 5.3.1.8 | G432_11365 | -
Protein-N(pai)-phosphohistidine:sugar N(pai)-phosphotransferase | 2 H(+) + D-mannopyranose 6-phosphate(2-) + Protein histidine <-> D-mannopyranose + Protein N(pi)-phospho-L-histidine | intracellular | 2.7.1.69 | G432_02955 | -
Protein-N(pai)-phosphohistidine:sugar N(pai)-phosphotransferase | 2 H(+) + N-acetyl-D-glucosamine 6-phosphate + Protein histidine <-> N-acetyl-D-glucosamine + Protein N(pi)-phospho-L-histidine | intracellular | 2.7.1.69 | G432_02410 | -
chitobiose N-acetylglucosaminohydrolase | N,N'-diacetylchitobiose + H2O <-> 2 N-acetyl-D-glucosamine | intracellular | 3.2.1.52 | G432_02400 or G432_05490 | -
ATP:D-mannose 6-phosphotransferase | H(+) + D-mannopyranose 6-phosphate(2-) + ADP <-> D-mannopyranose + ATP | intracellular | 2.7.1.1, 2.7.1.7 | G432_02955 | -
UDP-glucose 4-epimerase | UDP-D-glucose(2-) <-> UDP-alpha-D-galactose | intracellular | 5.1.3.2 | G432_03280 | -
UDP-glucuronate 4-epimerase | UDP-alpha-D-galacturonate <-> UDP-alpha-D-glucuronate(3-) | intracellular | 5.1.3.6 | G432_07445 | -
UDP-glucose:NAD+ 6-oxidoreductase | H2O + UDP-D-glucose(2-) + 2 NAD(+) <-> 3 H(+) + 2 NADH(2-) + UDP-alpha-D-glucuronate(3-) | intracellular | 1.1.1.22 | G432_10675 | -
UDP-N-acetylmuramate:NADP+ oxidoreductase | H(+) + NADH(2-) + UDP-N-acetyl-3-O-(1-carboxylatovinyl)-alpha-D-glucosamine <-> UDP-N-acetyl-alpha-D-muramate + NAD(+) | intracellular | 1.1.1.158 | G432_05535 | -
UDP-N-acetylmuramate:NADP+ oxidoreductase | H(+) + UDP-N-acetyl-3-O-(1-carboxylatovinyl)-alpha-D-glucosamine + NADPH <-> NADP(+) + UDP-N-acetyl-alpha-D-muramate | intracellular | 1.1.1.158 | G432_05535 | -
UDP-N-acetyl-D-glucosamine 2-epimerase | H2O + UDP-N-acetyl-alpha-D-glucosamine(2-) <-> H(+) + UDP + N-acetyl-alpha-D-mannosamine | intracellular | 3.2.1.-, 3.2.1.183, 5.1.3.14 | G432_03515 | -
UDP-N-acetyl-D-glucosamine 2-epimerase | UDP-N-acetyl-alpha-D-glucosamine(2-) <-> UDP-N-acetyl-alpha-D-mannosamine | intracellular | 5.1.3.14 | G432_03515 | -
Phosphoenolpyruvate:UDP-N-acetyl-D-glucosamine 1-carboxyvinyl-transferase | UDP-N-acetyl-alpha-D-glucosamine(2-) + phosphoenolpyruvate <-> UDP-N-acetyl-3-O-(1-carboxylatovinyl)-alpha-D-glucosamine + phosphate | intracellular | 2.5.1.7 | G432_11435 | -
CDPglucose 4,6-hydro-lyase | CDP-4-dehydro-6-deoxy-D-glucose(2-) + H2O <-> CDP-D-glucose(2-) | intracellular | 4.2.1.45 | G432_10870 | -
alpha-L-arabinan arabinofuranohydrolase | H2O + Arabinan <-> L-arabinopyranose + Arabinan | intracellular | 3.2.1.55 | G432_06455 | -

Genes: G432_01235, G432_11085, G432_16650, G432_10530, G432_10675, G432_02955, G432_11365, G432_03280, G432_01490, G432_02385, G432_02005, G432_10865, G432_07445, G432_01495, G432_03515, G432_02380, G432_03255, G432_11435, G432_05535, G432_02400, G432_05490, G432_02410, G432_10870, G432_06455

Subsystem: Amino sugar and nucleotide sugar metabolism